L-arginine biosynthesis in Halorubrum sodomense

Class: Amino-acid biosynthesis. Proteins placed by automatic annotation (unreviewed entries).

Sub-pathway: carbamoyl phosphate from bicarbonate
Step 1 of 1: carbamoyl-phosphate synthase (glutamine-hydrolyzing) (EC 6.3.5.5). Genes: carA (SAMN04487937_0450, A0A1I6FL94)
  hydrogencarbonate + L-glutamine + 2 ATP + H2O = carbamoyl phosphate + L-glutamate + 2 ADP + phosphate + 2 H(+) [RHEA:18633]
  L-glutamine + H2O = L-glutamate + NH4(+) [RHEA:15889]
Step 1 of 1: carbamoyl-phosphate synthase (glutamine-hydrolyzing) (EC 6.3.5.5); carbamoyl-phosphate synthase (ammonia) (EC 6.3.4.16). Genes: carB (SAMN04487937_3026, A0A1I6I0R3)
  hydrogencarbonate + L-glutamine + 2 ATP + H2O = carbamoyl phosphate + L-glutamate + 2 ADP + phosphate + 2 H(+) [RHEA:18633]
  hydrogencarbonate + NH4(+) + 2 ATP = carbamoyl phosphate + 2 ADP + phosphate + 2 H(+) [RHEA:18029]

Sub-pathway: L-arginine from L-ornithine and carbamoyl phosphate
Step 2 of 3: argininosuccinate synthase (EC 6.3.4.5). Genes: argG (SAMN04487937_0148, A0A1I6FK63)
  L-citrulline + L-aspartate + ATP = 2-(N(omega)-L-arginino)succinate + AMP + diphosphate + H(+) [RHEA:10932]
Step 3 of 3: argininosuccinate lyase (EC 4.3.2.1). Genes: argH (SAMN04487937_0147, A0A1I6FK55)
  2-(N(omega)-L-arginino)succinate = fumarate + L-arginine [RHEA:24020]

Not placed at a step:
Member: [amino-group carrier protein]-L-2-aminoadipate 6-kinase (EC 2.7.2.17); [amino-group carrier protein]-L-glutamate 6-kinase (EC 2.7.2.19). Genes: lysZ (SAMN04487937_0143, A0A1I6FK69)
  [amino-group carrier protein]-C-terminal-N-(1,4-dicarboxybutan-1-yl)-L-glutamine + ATP = [amino-group carrier protein]-C-terminal-N-(1-carboxy-5-phosphooxy-5-oxopentan-1-yl)-L-glutamine + ADP [RHEA:41944]
  [amino-group carrier protein]-C-terminal-gamma-(L-glutamyl)-L-glutamate + ATP = [amino-group carrier protein]-C-terminal-gamma-(5-phospho-L-glutamyl)-L-glutamate + ADP [RHEA:52632]
Member: [amino group carrier protein]-lysine hydrolase (EC 3.5.1.130); [amino group carrier protein]-ornithine hydrolase (EC 3.5.1.132). Genes: lysK (SAMN04487937_0141, A0A1I6FK40)
  [amino-group carrier protein]-C-terminal-gamma-(L-lysyl)-L-glutamate + H2O = [amino-group carrier protein]-C-terminal-L-glutamate + L-lysine [RHEA:48684]
  [amino-group carrier protein]-C-terminal-gamma-(L-ornithyl)-L-glutamate + H2O = [amino-group carrier protein]-C-terminal-L-glutamate + L-ornithine [RHEA:52676]
Member: [amino-group carrier protein]-5-phospho-L-glutamate reductase (EC 1.2.1.106); [amino-group carrier protein]-6-phospho-L-2-aminoadipate reductase (EC 1.2.1.103). Genes: lysY (SAMN04487937_0144, A0A1I6FK48)
  [amino-group carrier protein]-C-terminal-gamma-(L-glutamyl-5-semialdehyde)-L-glutamate + phosphate + NADP(+) = [amino-group carrier protein]-C-terminal-gamma-(5-phospho-L-glutamyl)-L-glutamate + NADPH + H(+) [RHEA:52668]
  [amino-group carrier protein]-C-terminal-N-(1-carboxy-5-oxopentan-1-yl)-L-glutamine + phosphate + NADP(+) = [amino-group carrier protein]-C-terminal-N-(1-carboxy-5-phosphooxy-5-oxopentan-1-yl)-L-glutamine + NADPH + H(+) [RHEA:41948]
Member: [amino-group carrier protein]-gamma-(L-ornithyl)-L-glutamate aminotransferase (EC 2.6.1.124); [amino group carrier protein]-gamma-(L-lysyl)-L-glutamate aminotransferase (EC 2.6.1.118). Genes: lysJ (SAMN04487937_0142, A0A1I6FKB4)
  [amino-group carrier protein]-C-terminal-gamma-(L-ornithyl)-L-glutamate + 2-oxoglutarate = [amino-group carrier protein]-C-terminal-gamma-(L-glutamyl-5-semialdehyde)-L-glutamate + L-glutamate [RHEA:52672]
  [amino-group carrier protein]-C-terminal-gamma-(L-lysyl)-L-glutamate + 2-oxoglutarate = [amino-group carrier protein]-C-terminal-N-(1-carboxy-5-oxopentan-1-yl)-L-glutamine + L-glutamate [RHEA:41952]
